C5-Branched dibasic acid metabolism - Corynebacterium belfantii
KEGG pathway cbel00660
Organism: Corynebacterium belfantii (Prokaryotes > Bacteria > Actinomycetota > Corynebacterium)
Derived from the reference map by orthology, which does not show that the pathway is active here.
Class: Metabolism > Carbohydrate metabolism

Isoleucine biosynthesis, pyruvate => 2-oxobutanoate (module M00535, partly present):
1) Pyruvate => (R)-2-Methylmalate. Reaction R07399. No gene is listed for this step.
2) (R)-2-Methylmalate <=> 2-Methylmaleate. (R)-2-Methylmalate <=> 2-Methylmaleate + H2O (R03896, EC 4.2.1.35). Catalysed by 3-isopropylmalate/(R)-2-methylmalate dehydratase large subunit: leuC (ABMV07_06275); 3-isopropylmalate/(R)-2-methylmalate dehydratase small subunit: leuD (ABMV07_06280).
3) 2-Methylmaleate <=> D-erythro-3-Methylmalate. 2-Methylmaleate + H2O <=> D-erythro-3-Methylmalate (R03898, EC 4.2.1.35). Catalysed by 3-isopropylmalate/(R)-2-methylmalate dehydratase large subunit: leuC; 3-isopropylmalate/(R)-2-methylmalate dehydratase small subunit: leuD.
4) D-erythro-3-Methylmalate <=> 2-Oxobutanoate. 2-Oxobutanoate + CO2 + NADH + H+ <=> D-erythro-3-Methylmalate + NAD+ (R00994, EC 1.1.1.85). Catalysed by 3-isopropylmalate dehydrogenase: ABMV07_06130.

Further reactions:
  Pyruvate => (S)-2-Acetolactate. (S)-2-Acetolactate + CO2 <=> 2 Pyruvate (R00226, EC 2.2.1.6). Catalysed by acetolactate synthase I/II/III large subunit: ABMV07_06095; acetolactate synthase I/III small subunit: ilvN (ABMV07_06100).
  (S)-2-Acetolactate => (R)-Acetoin. (S)-2-Acetolactate <=> (R)-Acetoin + CO2 (R02948, EC 4.1.1.5). Catalysed by acetolactate decarboxylase: budA (ABMV07_05420).
